Acarbose and validamycin biosynthesis - Corynebacterium jeddahense
KEGG pathway cjh00525
Organism: Corynebacterium jeddahense (Prokaryotes > Bacteria > Actinomycetota > Corynebacterium)
Projected from a reference pathway through KEGG orthologs, so not all of it need apply to this organism.
Only part of this genome's gene assignments is listed here.
Class: Metabolism > Biosynthesis of other secondary metabolites

[Reactions]
D-Glucose 1-phosphate => dTDP-glucose. dTTP + D-Glucose 1-phosphate <=> Diphosphate + dTDP-glucose (R02328, EC 2.7.7.24). Catalysed by glucose-1-phosphate thymidylyltransferase: rmlA1 (CJEDD_01240).
dTDP-glucose => dTDP-4-oxo-6-deoxy-D-glucose. dTDP-glucose <=> dTDP-4-oxo-6-deoxy-D-glucose + H2O (R06513, EC 4.2.1.46). Catalysed by dTDP-glucose 4,6-dehydratase: rmlB (CJEDD_01260).
